RNA Polymerase II Transcription Elongation

Organism: Dictyostelium discoideum
Source: Reactome R-DDI-75955; GO: transcription elongation by RNA polymerase II (GO:0006368)

Inferred computationally, by protein orthology, from the curated human pathway; names of forms and residue numbers follow that pathway's proteins.

Evidence (PubMed): 14550628, 12676794, 11018013

Parent pathway: RNA Polymerase II Transcription
Child pathways:
- Formation of the Early Elongation Complex

Participating genes (sub-pathways included) (29): DDB_G0271690, cdk7, cycH, gtf2f1, gtf2f2, gtf2h1, gtf2h2, gtf2h3, gtf2h4, gtf2h5, mnat1, ncbp1, ncbp2, polr2a, polr2b, polr2c, polr2d, polr2e, polr2f, polr2g, polr2h, polr2j, polr2k, polr2l, repB, repD, rpb9, spt4, spt5